Pathway: Glycine, serine and threonine metabolism - Paraphotobacterium marinum
KEGG pathway pmai00260
Organism: Paraphotobacterium marinum (Prokaryotes > Bacteria > other Gammaproteobacteria > Paraphotobacterium)
Derived from the reference map by orthology, which does not show that the pathway is active here.
Class: Metabolism > Amino acid metabolism

Threonine biosynthesis, aspartate => homoserine => threonine (module M00018, complete in this genome)
(1) L-Aspartate => 4-Phospho-L-aspartate. ATP + L-Aspartate <=> ADP + 4-Phospho-L-aspartate (R00480, EC 2.7.2.4). Catalysed by aspartate kinase: CF386_02370; bifunctional aspartokinase / homoserine dehydrogenase 1: CF386_04610.
(2) 4-Phospho-L-aspartate => L-Aspartate 4-semialdehyde. L-Aspartate 4-semialdehyde + Orthophosphate + NADP+ <=> 4-Phospho-L-aspartate + NADPH + H+ (R02291, EC 1.2.1.11). Catalysed by aspartate-semialdehyde dehydrogenase: CF386_00905.
(3) L-Aspartate 4-semialdehyde <=> L-Homoserine. L-Homoserine + NAD+ <=> L-Aspartate 4-semialdehyde + NADH + H+ (R01773, EC 1.1.1.3). Catalysed by bifunctional aspartokinase / homoserine dehydrogenase 1: CF386_04610. Alternatively: L-Homoserine + NADP+ <=> L-Aspartate 4-semialdehyde + NADPH + H+ (R01775, EC 1.1.1.3). Catalysed by bifunctional aspartokinase / homoserine dehydrogenase 1: CF386_04610.
(4) L-Homoserine => O-Phospho-L-homoserine. ATP + L-Homoserine <=> ADP + O-Phospho-L-homoserine (R01771, EC 2.7.1.39). Catalysed by homoserine kinase: CF386_04615.
(5) O-Phospho-L-homoserine => L-Threonine. O-Phospho-L-homoserine + H2O <=> L-Threonine + Orthophosphate (R01466, EC 4.2.3.1). Catalysed by threonine synthase: CF386_04620.

Serine biosynthesis, glycerate-3P => serine (module M00020, complete in this genome)
(1) 3-Phospho-D-glycerate <=> 3-Phosphonooxypyruvate. 3-Phospho-D-glycerate + NAD+ <=> 3-Phosphonooxypyruvate + NADH + H+ (R01513, EC 1.1.1.95). Catalysed by D-3-phosphoglycerate dehydrogenase / 2-oxoglutarate reductase: CF386_01855.
(2) 3-Phosphonooxypyruvate <=> O-Phospho-L-serine. O-Phospho-L-serine + 2-Oxoglutarate <=> 3-Phosphonooxypyruvate + L-Glutamate (R04173, EC 2.6.1.52). Catalysed by phosphoserine aminotransferase: CF386_06140.
(3) O-Phospho-L-serine => L-Serine. O-Phospho-L-serine + H2O <=> L-Serine + Orthophosphate (R00582, EC 3.1.3.3). Catalysed by phosphoserine phosphatase: serB (CF386_04890).

Glycine cleavage system (module M00621, complete in this genome)
(1) Glycine + Lipoylprotein <=> [Protein]-S8-aminomethyldihydrolipoyllysine + CO2 (R03425, EC 1.4.4.2). Catalysed by glycine cleavage system P protein (glycine dehydrogenase): gcvP (CF386_07765).
(2) [Protein]-S8-aminomethyldihydrolipoyllysine + Tetrahydrofolate <=> Dihydrolipoylprotein + 5,10-Methylenetetrahydrofolate + Ammonia (R04125, EC 2.1.2.10). Catalysed by glycine cleavage system T protein (aminomethyltransferase): gcvT (CF386_07780).
(3) Dihydrolipoylprotein => Lipoylprotein. Dihydrolipoylprotein + NAD+ <=> Lipoylprotein + NADH + H+ (R03815, EC 1.8.1.4). Catalysed by dihydrolipoyl dehydrogenase: lpdA (CF386_02005).
(4) From the substrate of step 2: Glycine + Tetrahydrofolate => Ammonia + 5,10-Methylenetetrahydrofolate. Glycine + Tetrahydrofolate + NAD+ <=> 5,10-Methylenetetrahydrofolate + Ammonia + CO2 + NADH + H+ (R01221, EC 1.4.1.27). Catalysed by glycine cleavage system P protein (glycine dehydrogenase): gcvP; dihydrolipoyl dehydrogenase: lpdA; glycine cleavage system T protein (aminomethyltransferase): gcvT; glycine cleavage system H protein: gcvH (CF386_07770).

Further reactions
  L-Aspartate 4-semialdehyde => L-2,4-Diaminobutanoate. L-Glutamate + L-Aspartate 4-semialdehyde <=> 2-Oxoglutarate + L-2,4-Diaminobutanoate (R06977, EC 2.6.1.76). Catalysed by diaminobutyrate-2-oxoglutarate transaminase: CF386_00315.
  Glycine <=> L-Serine. 5,10-Methylenetetrahydrofolate + Glycine + H2O <=> Tetrahydrofolate + L-Serine (R00945, EC 2.1.2.1). Catalysed by glycine hydroxymethyltransferase: glyA (CF386_07775).
  L-Serine => Pyruvate. L-Serine <=> Pyruvate + Ammonia (R00220, EC 4.3.1.17, 4.3.1.19). Catalysed by L-serine dehydratase: CF386_06225; threonine dehydratase: ilvA (CF386_03250).
  Glycine <=> L-2-Amino-3-oxobutanoic acid. Acetyl-CoA + Glycine <=> CoA + L-2-Amino-3-oxobutanoic acid (R00371, EC 2.3.1.29). Catalysed by glycine C-acetyltransferase: CF386_02810.
  L-Threonine => 2-Oxobutanoate. L-Threonine <=> 2-Oxobutanoate + Ammonia (R00996, EC 4.3.1.19). Catalysed by threonine dehydratase: ilvA.
  L-Serine => L-Tryptophan. L-Serine + Indoleglycerol phosphate <=> L-Tryptophan + D-Glyceraldehyde 3-phosphate + H2O (R02722, EC 4.2.1.20). Catalysed by tryptophan synthase alpha chain: trpA (CF386_07745); tryptophan synthase beta chain: trpB (CF386_07740).

Modules complete in this genome
  Serine biosynthesis, glycerate-3P => serine (M00020)
  Threonine biosynthesis, aspartate => homoserine => threonine (M00018)
  Glycine cleavage system (M00621)
